Organism: Desulfamplus magnetovallimortis. Proteins placed by automatic annotation (unreviewed entries).

Sub-pathway: AMP from ADP
Step 1 of 1: adenylate kinase (EC 2.7.4.3). Genes: adk (MTBBW1_10016, A0A1W1H4G8)
  AMP + ATP = 2 ADP [RHEA:12973]

Pathway: AMP biosynthesis via salvage pathway (purine metabolism) in Desulfamplus magnetovallimortis.
